# RNA processing > pre-RNA splicing > U2-type-intron-specific major spliceosome > U5 small nuclear ribonucleoprotein particle (snRNP) > protein factor (SNU114/U5-116kDa)

Organism: Zea mays
Source: MapMan bin assignment (MapMan store resource 537)

Genes assigned to this bin (1):
- LOC103638709 (116 kDa U5 small nuclear ribonucleoprotein component-like)

Identifier: 16.1.1.4.2
Parent bin: RNA processing > pre-RNA splicing > U2-type-intron-specific major spliceosome > U5 small nuclear ribonucleoprotein particle (snRNP)
